Pathway: Glycerophospholipid metabolism - Methylovorus sp. MP688
KEGG pathway mep00564
Organism: Methylovorus sp. MP688 (Prokaryotes > Bacteria > Betaproteobacteria > Methylovorus)
The steps and any description are KEGG's general ones. This genome's genes are matched to them by orthology.
Class: Metabolism > Lipid metabolism

Phosphatidylethanolamine (PE) biosynthesis, PA => PS => PE (module M00093, complete in this genome)
Step 1: Phosphatidate => CDP-diacylglycerol. CTP + Phosphatidate <=> Diphosphate + CDP-diacylglycerol (R01799, EC 2.7.7.41). Catalysed by phosphatidate cytidylyltransferase: cdsA (MPQ_1479).
Step 2: CDP-diacylglycerol => Phosphatidylserine. CDP-diacylglycerol + L-Serine <=> CMP + Phosphatidylserine (R01800, EC 2.7.8.8). Catalysed by CDP-diacylglycerol---serine O-phosphatidyltransferase: pssA (MPQ_2184).
Step 3: Phosphatidylserine => Phosphatidylethanolamine. Phosphatidylserine <=> Phosphatidylethanolamine + CO2 (R02055, EC 4.1.1.65). Catalysed by phosphatidylserine decarboxylase: psd (MPQ_0632).

Further reactions
  Phosphatidylcholine => Phosphatidate. Phosphatidylcholine + H2O <=> Phosphatidate + Choline (R01310, EC 3.1.4.4). Catalysed by phospholipase D1/2: cls (MPQ_1409).
  1,2-Diacyl-sn-glycerol => Phosphatidate. ATP + 1,2-Diacyl-sn-glycerol <=> ADP + Phosphatidate (R02240, EC 2.7.1.107). Catalysed by diacylglycerol kinase (ATP): dgkA (MPQ_1876).
  Phosphatidylcholine => 1-Acyl-sn-glycero-3-phosphocholine. Phosphatidylcholine + H2O <=> 1-Acyl-sn-glycero-3-phosphocholine + Fatty acid (R01315, EC 3.1.1.4). Catalysed by phospholipase A1/A2: pldA (MPQ_1389).
  Phosphatidylcholine => 2-Acyl-sn-glycero-3-phosphocholine. Phosphatidylcholine + H2O <=> 2-Acyl-sn-glycero-3-phosphocholine + Fatty acid (R01316, EC 3.1.1.32). Catalysed by phospholipase A1/A2: pldA.
  sn-Glycerol 3-phosphate <=> Glycerone phosphate. sn-Glycerol 3-phosphate + NAD+ <=> Glycerone phosphate + NADH + H+ (R00842, EC 1.1.1.94). Catalysed by glycerol-3-phosphate dehydrogenase (NAD(P)+): gpsA (MPQ_0581).
  1-Acyl-sn-glycerol 3-phosphate => Phosphatidate. Phosphatidate + CoA <=> 1-Acyl-sn-glycerol 3-phosphate + Acyl-CoA (R02241, EC 2.3.1.51). Catalysed by 1-acyl-sn-glycerol-3-phosphate acyltransferase: plsC (MPQ_2080), MPQ_2224.
  sn-Glycerol 3-phosphate <=> Glycerone phosphate. sn-Glycerol 3-phosphate + NADP+ <=> Glycerone phosphate + NADPH + H+ (R00844, EC 1.1.1.94). Catalysed by glycerol-3-phosphate dehydrogenase (NAD(P)+): gpsA.
  sn-Glycerol 3-phosphate => 1-Acyl-sn-glycerol 3-phosphate. Acyl phosphate + sn-Glycerol 3-phosphate <=> 1-Acyl-sn-glycerol 3-phosphate + Orthophosphate (R12241, EC 2.3.1.275). Catalysed by acyl phosphate:glycerol-3-phosphate acyltransferase: MPQ_2322.
  Phosphatidylserine => 2-Acyl-sn-glycero-3-phosphoserine. Phosphatidylserine + H2O <=> 2-Acyl-sn-glycero-3-phosphoserine + Fatty acid (R04034, EC 3.1.1.32). Catalysed by phospholipase A1/A2: pldA.
  Phosphatidylethanolamine => Phosphatidate. Phosphatidylethanolamine + H2O <=> Ethanolamine + Phosphatidate (R02051, EC 3.1.4.4). Catalysed by phospholipase D1/2: cls.
  Ethanolamine <=> Acetaldehyde. Ethanolamine <=> Acetaldehyde + Ammonia (R00749, EC 4.3.1.7). Catalysed by ethanolamine ammonia-lyase large subunit: eutB (MPQ_0997); ethanolamine ammonia-lyase small subunit: eutC (MPQ_0998).
  Phosphatidylethanolamine => 1-Acyl-sn-glycero-3-phosphoethanolamine. Phosphatidylethanolamine + H2O <=> 1-Acyl-sn-glycero-3-phosphoethanolamine + Fatty acid (R02053, EC 3.1.1.4). Catalysed by phospholipase A1/A2: pldA.
  Phosphatidylethanolamine => 2-Acyl-sn-glycero-3-phosphoethanolamine. Phosphatidylethanolamine + H2O <=> 2-Acyl-sn-glycero-3-phosphoethanolamine + Fatty acid (R02054, EC 3.1.1.32). Catalysed by phospholipase A1/A2: pldA.
  2-Acyl-sn-glycero-3-phosphoethanolamine => Phosphatidylethanolamine. Acyl-[acyl-carrier protein] + 2-Acyl-sn-glycero-3-phosphoethanolamine <=> Acyl-carrier protein + Phosphatidylethanolamine (R04864, EC 2.3.1.40). Catalysed by acyl-[acyl-carrier-protein]-phospholipid O-acyltransferase / long-chain-fatty-acid--[acyl-carrier-protein] ligase: caiC (MPQ_2716).
  Phosphatidylglycerophosphate => Phosphatidylglycerol. Phosphatidylglycerophosphate + H2O <=> Phosphatidylglycerol + Orthophosphate (R02029, EC 3.1.3.27). Catalysed by phosphatidylglycerophosphatase A: pgpA (MPQ_2136).
  CDP-diacylglycerol + Phosphatidylglycerol => Cardiolipin. Phosphatidylglycerol + CDP-diacylglycerol <=> Cardiolipin + CMP (R02030, EC 2.7.8.41). Catalysed by cardiolipin synthase (CMP-forming): pgsA (MPQ_1049).
  Phosphatidylglycerol => Cardiolipin. 2 Phosphatidylglycerol <=> Cardiolipin + Glycerol (R07390, EC 2.7.8.-). Catalysed by cardiolipin synthase A/B: MPQ_2389.

Modules complete in this genome
  Phosphatidylethanolamine (PE) biosynthesis, PA => PS => PE (M00093)
